# Amino acid metabolism > degradation > aromatic amino acid > aromatic amino acid decarboxylase

Organism: Daucus carota
Source: MapMan bin assignment (PLAZA 5.0)

Genes assigned to this bin (8):
DCAR_004124, DCAR_007865, DCAR_011883, DCAR_007864, DCAR_000572, DCAR_003323, DCAR_011882, DCAR_011881

Identifier: 4.2.8.3
Parent bin: Amino acid metabolism > degradation > aromatic amino acid
